A KEGG organism pathway
Organism: Blautia hydrogenotrophica (Prokaryotes > Bacteria > Clostridia > Blautia)
Genes are placed on KEGG's reference pathway by orthology. The organism may not use every step.

[Reaction sequence 1]
(1) Acetyl-CoA <=> Acetyl phosphate. Acetyl-CoA + Orthophosphate <=> CoA + Acetyl phosphate (R00230, EC 2.3.1.8). Catalysed by phosphate acetyltransferase: pta_3 (BLHYD_14900).
(2) Acetyl phosphate <=> Acetate. ATP + Acetate <=> ADP + Acetyl phosphate (R00315, EC 2.7.2.1). Catalysed by acetate kinase: ackA (BLHYD_14910).

[Further reactions]
  2-Oxoglutarate + Taurine => L-Glutamate + Sulfoacetaldehyde. Taurine + 2-Oxoglutarate <=> Sulfoacetaldehyde + L-Glutamate (R01684, EC 2.6.1.55). Catalysed by taurine---2-oxoglutarate transaminase: spuC (BLHYD_32510).

The pathway described above: Taurine and hypotaurine metabolism - Blautia hydrogenotrophica
KEGG pathway bhv00430
Class: Metabolism > Metabolism of other amino acids

[Modules complete in this genome]
  Phosphate acetyltransferase-acetate kinase pathway, acetyl-CoA => acetate (M00579)
